Organism: Marinobacter excellens LAMA 842. Proteins placed by automatic annotation (unreviewed entries).

Sub-pathway: GMP from XMP (L-Gln route)
Step 1 of 1: GMP synthase (glutamine-hydrolyzing) (EC 6.3.5.2). Genes: guaA (J122_572, A0A137SGZ3)
  XMP + L-glutamine + ATP + H2O = GMP + L-glutamate + AMP + diphosphate + 2 H(+) [RHEA:11680]

Pathway: GMP biosynthesis (purine metabolism) in Marinobacter excellens LAMA 842.
